Organism: Pythium oligandrum. Proteins placed by automatic annotation (unreviewed entries).

Member: diphosphomevalonate decarboxylase (EC 4.1.1.33). Genes: Poli38472_012771 (A0A8K1CEZ2)
  (R)-5-diphosphomevalonate + ATP = isopentenyl diphosphate + ADP + CO2 + phosphate [RHEA:23732]

Pathway: cholesterol biosynthesis (steroid biosynthesis) in Pythium oligandrum.
